Organism: Novosphingobium sediminis. Proteins placed by automatic annotation (unreviewed entries).

Sub-pathway: D-glyceraldehyde 3-phosphate and glycerone phosphate from D-glucose
Step 2 of 4: glucose-6-phosphate isomerase (EC 5.3.1.9). Genes: pgi (NSE01_01390, A0A512AF45)
  alpha-D-glucose 6-phosphate = beta-D-fructose 6-phosphate [RHEA:11816]

Sub-pathway: D-glyceraldehyde 3-phosphate from glycerone phosphate
Step 1 of 1: triose-phosphate isomerase (EC 5.3.1.1). Genes: tpiA (NSE01_25820, A0A512AM04)
  D-glyceraldehyde 3-phosphate = dihydroxyacetone phosphate [RHEA:18585]

Sub-pathway: pyruvate from D-glyceraldehyde 3-phosphate
Step 2 of 5: phosphoglycerate kinase (EC 2.7.2.3). Genes: pgk (NSE01_02920, A0A512AFJ0)
  (2R)-3-phosphoglycerate + ATP = (2R)-3-phospho-glyceroyl phosphate + ADP [RHEA:14801]
Step 3 of 5: phosphoglycerate mutase (2,3-diphosphoglycerate-dependent) (EC 5.4.2.11); phosphoglycerate mutase (2,3-diphosphoglycerate-independent) (EC 5.4.2.12). Genes: gpmA (NSE01_20990, A0A512AKT2)
  (2R)-2-phosphoglycerate = (2R)-3-phosphoglycerate [RHEA:15901]
Step 4 of 5: phosphopyruvate hydratase (EC 4.2.1.11). Genes: eno (NSE01_06000, A0A512AGC8)
  (2R)-2-phosphoglycerate = phosphoenolpyruvate + H2O [RHEA:10164]
Step 5 of 5: pyruvate kinase (EC 2.7.1.40). Genes: NSE01_14030 (A0A512AIQ7)
  pyruvate + ATP = phosphoenolpyruvate + ADP + H(+) [RHEA:18157]

Not placed at a step:
Other members. Genes: NSE01_02900 (A0A512AFH9)

Pathway: glycolysis (carbohydrate degradation) in Novosphingobium sediminis.
